# O-Antigen nucleotide sugar biosynthesis - Cyanothece sp. PCC 7425
KEGG pathway cyn00541
Organism: Cyanothece sp. PCC 7425 (Prokaryotes > Bacteria > Cyanobacteriota > Cyanothece)
Genes are placed on KEGG's reference pathway by orthology. The organism may not use every step.
Class: Metabolism > Glycan biosynthesis and metabolism

CMP-KDO biosynthesis, ribulose-5P => CMP-KDO (module M00063, complete in this genome):
1. D-Ribulose 5-phosphate <=> D-Arabinose 5-phosphate. D-Arabinose 5-phosphate <=> D-Ribulose 5-phosphate (R01530, EC 5.3.1.13). Catalysed by arabinose-5-phosphate isomerase: Cyan7425_4201.
2. D-Arabinose 5-phosphate => 3-Deoxy-D-manno-octulosonate 8-phosphate. 3-Deoxy-D-manno-octulosonate 8-phosphate + Orthophosphate <=> Phosphoenolpyruvate + D-Arabinose 5-phosphate + H2O (R03254, EC 2.5.1.55). Catalysed by 2-dehydro-3-deoxyphosphooctonate aldolase (KDO 8-P synthase): Cyan7425_4199.
3. 3-Deoxy-D-manno-octulosonate 8-phosphate => 3-Deoxy-D-manno-octulosonate. 3-Deoxy-D-manno-octulosonate 8-phosphate + H2O <=> 3-Deoxy-D-manno-octulosonate + Orthophosphate (R03350, EC 3.1.3.45). Catalysed by 3-deoxy-D-manno-octulosonate 8-phosphate phosphatase (KDO 8-P phosphatase): Cyan7425_4198.
4. 3-Deoxy-D-manno-octulosonate => CMP-3-deoxy-D-manno-octulosonate. CTP + 3-Deoxy-D-manno-octulosonate <=> Diphosphate + CMP-3-deoxy-D-manno-octulosonate (R03351, EC 2.7.7.38). Catalysed by 3-deoxy-manno-octulosonate cytidylyltransferase (CMP-KDO synthetase): Cyan7425_4200.

dTDP-L-Rha biosynthesis, Glc-1P => dTDP-L-Rha (module M00793, complete in this genome):
1. D-Glucose 1-phosphate => dTDP-glucose. dTTP + D-Glucose 1-phosphate <=> Diphosphate + dTDP-glucose (R02328, EC 2.7.7.24). Catalysed by glucose-1-phosphate thymidylyltransferase: Cyan7425_4297.
2. dTDP-glucose => dTDP-4-oxo-6-deoxy-D-glucose. dTDP-glucose <=> dTDP-4-oxo-6-deoxy-D-glucose + H2O (R06513, EC 4.2.1.46). Catalysed by dTDP-glucose 4,6-dehydratase: Cyan7425_4298.
3. dTDP-4-oxo-6-deoxy-D-glucose <=> dTDP-4-dehydro-beta-L-rhamnose (R06514, EC 5.1.3.13). Catalysed by dTDP-4-dehydrorhamnose 3,5-epimerase: Cyan7425_4295, Cyan7425_5190.
4. dTDP-4-dehydro-beta-L-rhamnose => dTDP-L-rhamnose. dTDP-L-rhamnose + NADP+ <=> dTDP-4-dehydro-beta-L-rhamnose + NADPH + H+ (R02777, EC 1.1.1.133). Catalysed by dTDP-4-dehydrorhamnose reductase: Cyan7425_2554, Cyan7425_4296.

GDP-L-Fuc biosynthesis, GDP-Man => GDP-L-Fuc (module M01016, complete in this genome):
1. GDP-mannose => GDP-4-dehydro-6-deoxy-D-mannose. GDP-mannose <=> GDP-4-dehydro-6-deoxy-D-mannose + H2O (R00888, EC 4.2.1.47). Catalysed by GDPmannose 4,6-dehydratase: Cyan7425_0211, Cyan7425_1105.
2. GDP-4-dehydro-6-deoxy-D-mannose => GDP-L-fucose. GDP-L-fucose + NADP+ <=> GDP-4-dehydro-6-deoxy-D-mannose + NADPH + H+ (R05692, EC 1.1.1.271). Catalysed by GDP-L-fucose synthase: Cyan7425_0212.

UDP-ManNAcA biosynthesis, UDP-GlcNAc => UDP-ManNAcA (module M01014, complete in this genome):
1. UDP-N-acetyl-alpha-D-glucosamine <=> UDP-N-acetyl-D-mannosamine (R00420, EC 5.1.3.14). Catalysed by UDP-N-acetylglucosamine 2-epimerase (non-hydrolysing): Cyan7425_1542.
2. UDP-N-acetyl-D-mannosamine => UDP-N-acetyl-D-mannosaminouronate. UDP-N-acetyl-D-mannosamine + 2 NAD+ + H2O <=> UDP-N-acetyl-D-mannosaminouronate + 2 NADH + 2 H+ (R03317, EC 1.1.1.336). Catalysed by UDP-N-acetyl-D-mannosaminuronic acid dehydrogenase: Cyan7425_3871.

ADP-LDmanHep biosynthesis, sedoheptulose-7P => ADP-LDmanHep (module M00064, partly present):
1. Sedoheptulose 7-phosphate => D-glycero-beta-D-manno-Heptose 7-phosphate. Reaction R05645. No gene is listed for this step.
2. D-glycero-beta-D-manno-Heptose 7-phosphate => D-glycero-beta-D-manno-Heptose 1,7-bisphosphate. ATP + D-glycero-beta-D-manno-Heptose 7-phosphate <=> ADP + D-glycero-beta-D-manno-Heptose 1,7-bisphosphate (R05646, EC 2.7.1.167). Catalysed by D-glycero-beta-D-manno-heptose-7-phosphate kinase: Cyan7425_1459, Cyan7425_3730.
3. D-glycero-beta-D-manno-Heptose 1,7-bisphosphate => D-glycero-beta-D-manno-Heptose 1-phosphate. D-glycero-beta-D-manno-Heptose 1,7-bisphosphate + H2O <=> D-glycero-beta-D-manno-Heptose 1-phosphate + Orthophosphate (R05647, EC 3.1.3.82). Catalysed by D-glycero-D-manno-heptose 1,7-bisphosphate phosphatase: Cyan7425_0618, Cyan7425_1221, Cyan7425_3729.
4. D-glycero-beta-D-manno-Heptose 1-phosphate => ADP-D-glycero-beta-D-manno-heptose. ATP + D-glycero-beta-D-manno-Heptose 1-phosphate <=> Diphosphate + ADP-D-glycero-beta-D-manno-heptose (R05644, EC 2.7.7.70). Catalysed by D-glycero-beta-D-manno-heptose 1-phosphate adenylyltransferase: Cyan7425_4715.
5. ADP-D-glycero-beta-D-manno-heptose => ADP-L-glycero-beta-D-manno-heptose. Reaction R05176. No gene is listed for this step.

Further reactions:
- UDP-glucose => UDP-glucuronate. UDP-glucose + H2O + 2 NAD+ <=> UDP-glucuronate + 2 NADH + 2 H+ (R00286, EC 1.1.1.22). Catalysed by UDPglucose 6-dehydrogenase: Cyan7425_3290.
- D-Glucose 1-phosphate <=> CDP-glucose. CTP + D-Glucose 1-phosphate <=> Diphosphate + CDP-glucose (R00956, EC 2.7.7.33). Catalysed by glucose-1-phosphate cytidylyltransferase: Cyan7425_2156, Cyan7425_5185.
- CDP-3,6-dideoxy-D-glucose <=> CDP-3,6-dideoxy-D-mannose (R04266, EC 5.1.3.10). Catalysed by CDP-paratose 2-epimerase: Cyan7425_0420, Cyan7425_0423, Cyan7425_1267.
- UDP-N-acetyl-alpha-D-glucosamine => UDP-N-acetyl-2-amino-2-deoxy-D-glucuronate. UDP-N-acetyl-alpha-D-glucosamine + 2 NAD+ + H2O <=> UDP-N-acetyl-2-amino-2-deoxy-D-glucuronate + 2 NADH + 2 H+ (R00421, EC 1.1.1.136). Catalysed by UDP-N-acetyl-D-glucosamine dehydrogenase: Cyan7425_3870.
- D-glycero-alpha-D-manno-Heptose 1,7-bisphosphate => D-glycero-alpha-D-manno-Heptose 1-phosphate. D-glycero-alpha-D-manno-Heptose 1,7-bisphosphate + H2O <=> D-glycero-alpha-D-manno-Heptose 1-phosphate + Orthophosphate (R09771, EC 3.1.3.83). Catalysed by D-glycero-D-manno-heptose 1,7-bisphosphate phosphatase: Cyan7425_0618, Cyan7425_1221, Cyan7425_3729.
- D-Mannose 1-phosphate <=> GDP-mannose. GTP + D-Mannose 1-phosphate <=> Diphosphate + GDP-mannose (R00885, EC 2.7.7.13). Catalysed by mannose-1-phosphate guanylyltransferase: Cyan7425_3610; mannose-1-phosphate guanylyltransferase / phosphomannomutase: Cyan7425_1501.
- D-Glucose 1-phosphate <=> UDP-glucose. UTP + D-Glucose 1-phosphate <=> Diphosphate + UDP-glucose (R00289, EC 2.7.7.9). Catalysed by UTP---glucose-1-phosphate uridylyltransferase: Cyan7425_3932.
- N-Acetyl-alpha-D-glucosamine 1-phosphate => UDP-N-acetyl-alpha-D-glucosamine. UTP + N-Acetyl-alpha-D-glucosamine 1-phosphate <=> Diphosphate + UDP-N-acetyl-alpha-D-glucosamine (R00416, EC 2.7.7.23). Catalysed by bifunctional UDP-N-acetylglucosamine pyrophosphorylase / glucosamine-1-phosphate N-acetyltransferase: Cyan7425_2448.

Modules complete in this genome:
- CMP-KDO biosynthesis, ribulose-5P => CMP-KDO (M00063)
- dTDP-L-Rha biosynthesis, Glc-1P => dTDP-L-Rha (M00793)
- GDP-L-Fuc biosynthesis, GDP-Man => GDP-L-Fuc (M01016)
- UDP-ManNAcA biosynthesis, UDP-GlcNAc => UDP-ManNAcA (M01014)
